Pentose phosphate pathway in Paralteromonas sediminis

Class: Carbohydrate degradation. Proteins placed by automatic annotation (unreviewed entries).

Sub-pathway: D-ribose 5-phosphate from D-ribulose 5-phosphate (non-oxidative stage)
Step 1 of 1: ribose-5-phosphate isomerase (EC 5.3.1.6). Genes: rpiA (DRW07_00770, A0A3N5Y3Q7)
  aldehydo-D-ribose 5-phosphate = D-ribulose 5-phosphate [RHEA:14657]

Sub-pathway: D-glyceraldehyde 3-phosphate and beta-D-fructose 6-phosphate from D-ribose 5-phosphate and D-xylulose 5-phosphate (non-oxidative stage)
Step 2 of 3: transaldolase (EC 2.2.1.2). Genes: tal (DRW07_00390, A0A3N5Y4S2)
  D-sedoheptulose 7-phosphate + D-glyceraldehyde 3-phosphate = D-erythrose 4-phosphate + beta-D-fructose 6-phosphate [RHEA:17053]

Sub-pathway: D-ribulose 5-phosphate from D-glucose 6-phosphate (oxidative stage)
Step 1 of 3: glucose-6-phosphate dehydrogenase (NADP(+)) (EC 1.1.1.49); glucose-6-phosphate dehydrogenase [NAD(P)(+)] (EC 1.1.1.363). Genes: zwf (DRW07_04970, A0A3N5Y3T5)
  D-glucose 6-phosphate + NADP(+) = 6-phospho-D-glucono-1,5-lactone + NADPH + H(+) [RHEA:15841]
Step 2 of 3: 6-phosphogluconolactonase (EC 3.1.1.31). Genes: pgl (DRW07_04975, A0A3N5ZEE5)
  6-phospho-D-glucono-1,5-lactone + H2O = 6-phospho-D-gluconate + H(+) [RHEA:12556]
Step 3 of 3: phosphogluconate dehydrogenase (NADP(+)-dependent, decarboxylating) (EC 1.1.1.44). Genes: gndA (DRW07_05020, A0A3N5Y3U2)
  6-phospho-D-gluconate + NADP(+) = D-ribulose 5-phosphate + CO2 + NADPH [RHEA:10116]
